Sulfate assimilation in Drosophila busckii

Class: Sulfur metabolism. Proteins placed by automatic annotation (unreviewed entries).

Member: sulfate adenylyltransferase (EC 2.7.7.4). Genes: Dbus_chr3Lg1331 (A0A0M4EHR4)
  sulfate + ATP + H(+) = adenosine 5'-phosphosulfate + diphosphate [RHEA:18133]
